Pathway: O-Antigen nucleotide sugar biosynthesis - Pseudomonas brassicacearum subsp. brassicacearum NFM421
KEGG pathway pba00541
Organism: Pseudomonas brassicacearum subsp. brassicacearum NFM421 (Prokaryotes > Bacteria > other Gammaproteobacteria > Pseudomonas)
Projected from a reference pathway through KEGG orthologs, so not all of it need apply to this organism.
Class: Metabolism > Glycan biosynthesis and metabolism

[dTDP-L-Rha biosynthesis, Glc-1P => dTDP-L-Rha (module M00793, complete in this genome)]
1) D-Glucose 1-phosphate => dTDP-glucose. dTTP + D-Glucose 1-phosphate <=> Diphosphate + dTDP-glucose (R02328, EC 2.7.7.24). Catalysed by glucose-1-phosphate thymidylyltransferase: PSEBR_a306.
2) dTDP-glucose => dTDP-4-oxo-6-deoxy-D-glucose. dTDP-glucose <=> dTDP-4-oxo-6-deoxy-D-glucose + H2O (R06513, EC 4.2.1.46). Catalysed by dTDP-glucose 4,6-dehydratase: PSEBR_a307.
3) dTDP-4-oxo-6-deoxy-D-glucose <=> dTDP-4-dehydro-beta-L-rhamnose (R06514, EC 5.1.3.13). Catalysed by dTDP-4-dehydrorhamnose 3,5-epimerase: PSEBR_a305.
4) dTDP-4-dehydro-beta-L-rhamnose => dTDP-L-rhamnose. dTDP-L-rhamnose + NADP+ <=> dTDP-4-dehydro-beta-L-rhamnose + NADPH + H+ (R02777, EC 1.1.1.133). Catalysed by dTDP-4-dehydrorhamnose reductase: PSEBR_a304, PSEBR_a5052.

[UDP-L-FucNAc biosynthesis, UDP-GlcNAc => UDP-L-FucNAc (module M00923, complete in this genome)]
1) UDP-N-acetyl-alpha-D-glucosamine => UDP-2-acetamido-2,6-dideoxy-beta-L-arabino-hexos-4-ulose. UDP-N-acetyl-alpha-D-glucosamine <=> UDP-2-acetamido-2,6-dideoxy-beta-L-arabino-hexos-4-ulose + H2O (R09697, EC 4.2.1.115). Catalysed by UDP-N-acetylglucosamine 4,6-dehydratase: PSEBR_a1565.
2) UDP-2-acetamido-2,6-dideoxy-beta-L-arabino-hexos-4-ulose <=> UDP-2-acetamido-2,6-dideoxy-beta-L-lyxo-4-hexulose (R12553, EC 1.1.1.367). Catalysed by UDP-2-acetamido-2,6-beta-L-arabino-hexul-4-ose reductase: PSEBR_a1566.
3) UDP-2-acetamido-2,6-dideoxy-beta-L-lyxo-4-hexulose => UDP-2-acetamido-2,6-dideoxy-beta-L-talose. UDP-2-acetamido-2,6-dideoxy-beta-L-lyxo-4-hexulose + NADPH + H+ <=> UDP-2-acetamido-2,6-dideoxy-beta-L-talose + NADP+ (R12552, EC 1.1.1.367). Catalysed by UDP-2-acetamido-2,6-beta-L-arabino-hexul-4-ose reductase: PSEBR_a1566.
4) UDP-2-acetamido-2,6-dideoxy-beta-L-talose <=> UDP-N-acetyl-beta-L-fucosamine (R10676, EC 5.1.3.28). Catalysed by UDP-N-acetyl-L-fucosamine synthase: PSEBR_a1567.

[UDP-QuiNAc biosynthesis, UDP-GlcNAc => UDP-QuiNAc (module M01009, complete in this genome)]
1) UDP-N-acetyl-alpha-D-glucosamine => UDP-2-acetamido-4-dehydro-2,6-dideoxyglucose. UDP-N-acetyl-alpha-D-glucosamine <=> UDP-2-acetamido-4-dehydro-2,6-dideoxyglucose + H2O (R10266, EC 4.2.1.135). Catalysed by UDP-N-acetylglucosamine 4,6-dehydratase: PSEBR_a1575.
2) UDP-2-acetamido-4-dehydro-2,6-dideoxyglucose => UDP-2-acetamido-2,6-dideoxy-alpha-D-glucose. UDP-2-acetamido-4-dehydro-2,6-dideoxyglucose + NADPH + H+ <=> UDP-2-acetamido-2,6-dideoxy-alpha-D-glucose + NADP+ (R12556, EC 1.1.1.426). Catalysed by UDP-N-acetyl-alpha-D-quinovosamine dehydrogenase: PSEBR_a1569. Alternatively: UDP-2-acetamido-4-dehydro-2,6-dideoxyglucose + NADH + H+ <=> UDP-2-acetamido-2,6-dideoxy-alpha-D-glucose + NAD+ (R12760, EC 1.1.1.426). Catalysed by UDP-N-acetyl-alpha-D-quinovosamine dehydrogenase: PSEBR_a1569.

[GDP-D-Rha biosynthesis, GDP-Man => GDP-D-Rha (module M01018, complete in this genome)]
1) GDP-mannose => GDP-4-dehydro-6-deoxy-D-mannose. GDP-mannose <=> GDP-4-dehydro-6-deoxy-D-mannose + H2O (R00888, EC 4.2.1.47). Catalysed by GDPmannose 4,6-dehydratase: PSEBR_a5629.
2) GDP-4-dehydro-6-deoxy-D-mannose => GDP-6-deoxy-D-mannose. GDP-6-deoxy-D-mannose + NAD+ <=> GDP-4-dehydro-6-deoxy-D-mannose + NADH + H+ (R03397, EC 1.1.1.281). Catalysed by GDP-4-dehydro-6-deoxy-D-mannose reductase: PSEBR_a5628. Alternatively: GDP-6-deoxy-D-mannose + NADP+ <=> GDP-4-dehydro-6-deoxy-D-mannose + NADPH + H+ (R03399, EC 1.1.1.281). Catalysed by GDP-4-dehydro-6-deoxy-D-mannose reductase: PSEBR_a5628.

[UDP-ManNAc3NAcA biosynthesis, UDP-GlcNAc => UDP-ManNAc3NAcA (module M01035, partly present)]
1) UDP-N-acetyl-alpha-D-glucosamine => UDP-N-acetyl-2-amino-2-deoxy-D-glucuronate. UDP-N-acetyl-alpha-D-glucosamine + 2 NAD+ + H2O <=> UDP-N-acetyl-2-amino-2-deoxy-D-glucuronate + 2 NADH + 2 H+ (R00421, EC 1.1.1.136). Catalysed by UDP-N-acetyl-D-glucosamine dehydrogenase: PSEBR_a1557.
2) UDP-N-acetyl-2-amino-2-deoxy-D-glucuronate => UDP-2-acetamido-2-deoxy-alpha-D-ribo-hex-3-uluronate. UDP-N-acetyl-2-amino-2-deoxy-D-glucuronate + NAD+ <=> UDP-2-acetamido-2-deoxy-alpha-D-ribo-hex-3-uluronate + NADH + H+ (R10140, EC 1.1.1.335). Catalysed by UDP-N-acetyl-2-amino-2-deoxyglucuronate dehydrogenase: PSEBR_a1558.
3) UDP-2-acetamido-2-deoxy-alpha-D-ribo-hex-3-uluronate => UDP-2-acetamido-3-amino-2,3-dideoxy-alpha-D-glucuronate. UDP-2-acetamido-2-deoxy-alpha-D-ribo-hex-3-uluronate + L-Glutamate <=> UDP-2-acetamido-3-amino-2,3-dideoxy-alpha-D-glucuronate + 2-Oxoglutarate (R10141, EC 2.6.1.98). Catalysed by UDP-2-acetamido-2-deoxy-ribo-hexuluronate aminotransferase: PSEBR_a1559.
4) UDP-2-acetamido-3-amino-2,3-dideoxy-alpha-D-glucuronate => UDP-2,3-diacetamido-2,3-dideoxy-alpha-D-glucuronate. Acetyl-CoA + UDP-2-acetamido-3-amino-2,3-dideoxy-alpha-D-glucuronate <=> CoA + UDP-2,3-diacetamido-2,3-dideoxy-alpha-D-glucuronate (R10100, EC 2.3.1.201). Catalysed by UDP-2-acetamido-3-amino-2,3-dideoxy-glucuronate N-acetyltransferase: PSEBR_cmegl29.
5) UDP-2,3-diacetamido-2,3-dideoxy-alpha-D-glucuronate => UDP-2,3-diacetamido-2,3-dideoxy-alpha-D-mannuronate. Reaction R09600. No gene is listed for this step.

[Further reactions]
* UDP-glucose => UDP-glucuronate. UDP-glucose + H2O + 2 NAD+ <=> UDP-glucuronate + 2 NADH + 2 H+ (R00286, EC 1.1.1.22). Catalysed by UDPglucose 6-dehydrogenase: PSEBR_a2931, PSEBR_a3747.
* CDP-4-dehydro-6-deoxy-D-glucose => CDP-4-dehydro-3,6-dideoxy-D-glucose. CDP-4-dehydro-3,6-dideoxy-D-glucose + NAD+ + H2O <=> CDP-4-dehydro-6-deoxy-D-glucose + NADH + H+ (R03391, EC 1.17.1.1). Catalysed by CDP-4-dehydro-6-deoxyglucose reductase, E3: PSEBR_a5445, PSEBR_a2050.
* CDP-4-dehydro-6-deoxy-D-glucose => CDP-4-dehydro-3,6-dideoxy-D-glucose. CDP-4-dehydro-3,6-dideoxy-D-glucose + NADP+ + H2O <=> CDP-4-dehydro-6-deoxy-D-glucose + NADPH + H+ (R03392, EC 1.17.1.1). Catalysed by CDP-4-dehydro-6-deoxyglucose reductase, E3: PSEBR_a5445, PSEBR_a2050.
* dTDP-4-oxo-6-deoxy-D-glucose => dTDP-4-amino-4,6-dideoxy-D-galactose. dTDP-4-amino-4,6-dideoxy-D-galactose + 2-Oxoglutarate <=> dTDP-4-oxo-6-deoxy-D-glucose + L-Glutamate (R04438, EC 2.6.1.59). Catalysed by dTDP-4-amino-4,6-dideoxygalactose transaminase: PSEBR_a1574.
* UDP-N-acetyl-alpha-D-glucosamine <=> UDP-N-acetyl-D-mannosamine (R00420, EC 5.1.3.14). Catalysed by UDP-N-acetylglucosamine 2-epimerase (non-hydrolysing): PSEBR_a2752, PSEBR_a3671.
* D-Mannose 1-phosphate <=> GDP-mannose. GTP + D-Mannose 1-phosphate <=> Diphosphate + GDP-mannose (R00885, EC 2.7.7.13). Catalysed by mannose-1-phosphate guanylyltransferase / mannose-6-phosphate isomerase: PSEBR_a4601, PSEBR_a5630.
* D-Glucose 1-phosphate <=> UDP-glucose. UTP + D-Glucose 1-phosphate <=> Diphosphate + UDP-glucose (R00289, EC 2.7.7.9). Catalysed by UTP--glucose-1-phosphate uridylyltransferase: PSEBR_a3416.
* N-Acetyl-alpha-D-glucosamine 1-phosphate => UDP-N-acetyl-alpha-D-glucosamine. UTP + N-Acetyl-alpha-D-glucosamine 1-phosphate <=> Diphosphate + UDP-N-acetyl-alpha-D-glucosamine (R00416, EC 2.7.7.23). Catalysed by bifunctional UDP-N-acetylglucosamine pyrophosphorylase / glucosamine-1-phosphate N-acetyltransferase: PSEBR_a5650.

[Other genes on the map]
* PSEBR_a5051: putative NAD-dependent lipopolysaccharide biosynthesis-related epimerase/dehydratase [K01784; EC 5.1.3.2]
* PSEBR_a3748: UDP-glucuronate 5 -epimerase [K08679; EC 5.1.3.6]
* PSEBR_a2943: putative UDP-glucuronate 5 -epimerase [K08679; EC 5.1.3.6]

[Modules complete in this genome]
* CMP-KDO biosynthesis, ribulose-5P => CMP-KDO (M00063)
* dTDP-L-Rha biosynthesis, Glc-1P => dTDP-L-Rha (M00793)
* UDP-L-FucNAc biosynthesis, UDP-GlcNAc => UDP-L-FucNAc (M00923)
* UDP-QuiNAc biosynthesis, UDP-GlcNAc => UDP-QuiNAc (M01009)
* GDP-D-Rha biosynthesis, GDP-Man => GDP-D-Rha (M01018)
